# Butanoate metabolism - Pseudomonas promysalinigenes
KEGG pathway pprg00650
Organism: Pseudomonas promysalinigenes (Prokaryotes > Bacteria > other Gammaproteobacteria > Pseudomonas)
Projected from a reference pathway through KEGG orthologs, so not all of it need apply to this organism.
Only part of this genome's gene assignments is listed here.
Class: Metabolism > Carbohydrate metabolism

Reactions
- Acetyl-CoA <=> Acetoacetyl-CoA. 2 Acetyl-CoA <=> CoA + Acetoacetyl-CoA (R00238, EC 2.3.1.9). Catalysed by acetyl-CoA C-acetyltransferase: HU725_003765, HU725_009525, HU725_014835, HU725_019955.
- Acetoacetate <=> (R)-3-Hydroxybutanoate. (R)-3-Hydroxybutanoate + NAD+ <=> Acetoacetate + NADH + H+ (R01361, EC 1.1.1.30). Catalysed by 3-hydroxybutyrate dehydrogenase: hbdH (HU725_011410).
- 4-Aminobutanoate <=> Succinate semialdehyde. 4-Aminobutanoate + 2-Oxoglutarate <=> Succinate semialdehyde + L-Glutamate (R01648, EC 2.6.1.19). Catalysed by 5-aminovalerate/4-aminobutyrate aminotransferase: gabT (HU725_000970).
- Succinate semialdehyde => Succinate. Succinate semialdehyde + NAD+ + H2O <=> Succinate + NADH + H+ (R00713, EC 1.2.1.16, 1.2.1.24). Catalysed by succinate-semialdehyde dehydrogenase / glutarate-semialdehyde dehydrogenase: gabD (HU725_000965); succinate-semialdehyde dehydrogenase: HU725_010590.
- Succinate semialdehyde => Succinate. Succinate semialdehyde + NADP+ + H2O <=> Succinate + NADPH + H+ (R00714, EC 1.2.1.16, 1.2.1.79). Catalysed by succinate-semialdehyde dehydrogenase / glutarate-semialdehyde dehydrogenase: gabD; succinate-semialdehyde dehydrogenase: HU725_010590.
- Succinate <=> Fumarate. Quinone + Succinate <=> Hydroquinone + Fumarate (R02164, EC 1.3.5.1). Catalysed by succinate dehydrogenase flavoprotein subunit: sdhA (HU725_015125); succinate dehydrogenase cytochrome b subunit: sdhC (HU725_015135); succinate dehydrogenase membrane anchor subunit: sdhD (HU725_015130).
- Pyruvate => (S)-2-Acetolactate. (S)-2-Acetolactate + CO2 <=> 2 Pyruvate (R00226, EC 2.2.1.6). Catalysed by acetolactate synthase I/III small subunit: ilvN (HU725_003520).
- Butanoyl-CoA => Crotonoyl-CoA. Butanoyl-CoA + FAD <=> FADH2 + Crotonoyl-CoA (R01175, EC 1.3.8.1). Catalysed by butyryl-CoA dehydrogenase: HU725_014830.
- Crotonoyl-CoA <=> (S)-3-Hydroxybutanoyl-CoA. (S)-3-Hydroxybutanoyl-CoA <=> Crotonoyl-CoA + H2O (R03026, EC 4.2.1.17). Catalysed by enoyl-CoA hydratase: HU725_014825; 3-hydroxyacyl-CoA dehydrogenase / enoyl-CoA hydratase / 3-hydroxybutyryl-CoA epimerase / enoyl-CoA isomerase: fadB (HU725_007620).
- (S)-3-Hydroxybutanoyl-CoA <=> Acetoacetyl-CoA. (S)-3-Hydroxybutanoyl-CoA + NAD+ <=> Acetoacetyl-CoA + NADH + H+ (R01975, EC 1.1.1.35). Catalysed by 3-hydroxyacyl-CoA dehydrogenase / enoyl-CoA hydratase / 3-hydroxybutyryl-CoA epimerase / enoyl-CoA isomerase: fadB.
- (S)-3-Hydroxybutanoyl-CoA <=> (R)-3-Hydroxybutanoyl-CoA (R03276, EC 5.1.2.3). Catalysed by 3-hydroxyacyl-CoA dehydrogenase / enoyl-CoA hydratase / 3-hydroxybutyryl-CoA epimerase / enoyl-CoA isomerase: fadB.
- (R)-3-Hydroxybutanoyl-CoA <=> Poly-beta-hydroxybutyrate. n (R)-3-Hydroxybutanoyl-CoA <=> Poly-beta-hydroxybutyrate + n CoA (R04254, EC 2.3.1.304). Catalysed by poly[(R)-3-hydroxyalkanoate] polymerase subunit PhaC: phaC (HU725_021035), phaC (HU725_021045).
